Organism: Mus musculus (translated from human by orthology)

Regulation collected from pathway and interaction resources:
- Cx3cl1 (Fractalkine) acts on [this gene product] [EMBRACE, Ramilowski2015; PMID 11432858, 14607932, 9390561, 9931005]
- Ccl26 activates [this gene product] [CellCall, Cellinker, ICELLNET, InnateDB, Wang, iTALK; PMID 29637711, 20974991, 22633458]
- Signalling regulators without a cited paper, each activates [this gene product]: Ccl1, Ccl11, Ccl12, Ccl17, Ccl19, Ccl20, Ccl21a, Ccl21b, Ccl22, Ccl24, Ccl25, Ccl27, Ccl27a, Ccl28, Ccl3, Ccl4, Ccl7, Ccl9, Cxcl1, Cxcl10, Cxcl12, Cxcl13, Cxcl14, Cxcl16, Cxcl2, Cxcl5, Cxcl9, Grk1, Grk2, Grk3, Grk4, Grk5, Grk6, Pf4, Ppbp, Xcl1 [Wang]
- Ar (Androgen receptor) regulates transcription of [this gene product] [HTRIdb; PMID 20610535]
- E2f4 (Transcription factor E2F4) regulates transcription of [this gene product] [HTRIdb; PMID 17531812]
- Nfatc1 induces transcription of [this gene product] [ExTRI, PAZAR; PMID 15347678]
- Nfatc2 (Nuclear factor of activated T-cells, cytoplasmic 2) induces transcription of [this gene product] [ExTRI, TFactS; PMID 15347678]

Target: Cx3cr1
Identifier: Q9Z0D9
Protein name: CX3C chemokine receptor 1